Type III secretion system in Moorella thermoacetica DSM 2955

Genome GCF_001267435.1 (Clostridia); 6 of 37 orthologous groups present.

- FlgN, Flagellar biosynthesis/type III secretory pathway chaperone FlgN (COG3418): MOTHA_RS03850 (WP_011392266.1, 139 aa)
- MltE, Lytic murein transglycosylase or regulatory protein (may contain LysM/invasin domain), includes type III secretion system proteins IagB/IpgF/YsaH (COG0741): MOTHA_RS08275 (WP_011393114.1, 206 aa), MOTHA_RS09490 (WP_011393337.1, 182 aa)
- SctL, Flagellar biosynthesis/Type III secretion system stator protein FliH/YscL/OrgB/HrpE, SctL family (COG1317): MOTHA_RS04000 (WP_011392294.1, 252 aa)
- SctN, Flagellar biosynthesis/Type III secretion system ATPase FliI/YscN/InvC/EscN, SctN family (COG1157): MOTHA_RS04005 (WP_011392295.1, 436 aa)
- SctQ, Flagellar biosynthesis/Type III secretion system protein FliN/YscQ/SpaO/HrcQ, SctQ family (COG1886): MOTHA_RS04165 (WP_011392326.1, 395 aa), MOTHA_RS14325 (WP_011392305.1, 124 aa)
- YlqH, Type III secretion system substrate exporter, FlhB-like (COG2257): MOTHA_RS05155 (WP_011392518.1, 94 aa)
Not found in this genome: LcrH (COG6021), LcrQ (COG6030), SctA (COG6009), SctB (COG6010), SctD (COG6011), SctE (COG5613), SctF (COG6012), SctG (COG3126), SctI (COG6013), SctJ (COG4669), SctK (COG6014), SctO (COG6015), SctP (COG6016), SctR (COG4790), SctS (COG4794), SctT (COG4791), SctU (COG4792), SctV (COG4789), SctW (COG6017), SycN (COG6023), TyeA (COG6024), YopE (COG6025), YopH (COG5599), YopM (COG4886), YopP (COG6026), YopR (COG6028), YopT (COG6029), YscB (COG6020), YscE (COG6019), YscG (COG6018), YscX (COG6022)
